# Acarbose and validamycin biosynthesis - Chryseobacterium piperi
KEGG pathway cpip00525
Organism: Chryseobacterium piperi (Prokaryotes > Bacteria > Bacteroidota > Chryseobacterium)
Derived from the reference map by orthology, which does not show that the pathway is active here.
Class: Metabolism > Biosynthesis of other secondary metabolites

Reactions:
D-Glucose 1-phosphate => dTDP-glucose. dTTP + D-Glucose 1-phosphate <=> Diphosphate + dTDP-glucose (R02328, EC 2.7.7.24). Catalysed by glucose-1-phosphate thymidylyltransferase: CJF12_11615, rfbA (CJF12_12690).
dTDP-glucose => dTDP-4-oxo-6-deoxy-D-glucose. dTDP-glucose <=> dTDP-4-oxo-6-deoxy-D-glucose + H2O (R06513, EC 4.2.1.46). Catalysed by dTDP-glucose 4,6-dehydratase: rfbB (CJF12_12685), rfbB (CJF12_18985).
